MapMan bin: Protein biosynthesis > ribosome biogenesis > small ribosomal subunit (SSU) > SSU proteome > component RPS27a
Species: Trochodendron aralioides
Database: MapMan bin assignment (PLAZA 5.0)
Identifier: 17.1.3.1.29
Parent bin: Protein biosynthesis > ribosome biogenesis > small ribosomal subunit (SSU) > SSU proteome

Genes assigned to this bin (4):
- TAR365G0793
- TAR371G1036
- TAR362G0646
- TAR629G0452
